Disease: Polymicrogyria with or without Vascular-Type Ehlers-Danlos Syndrome
Species: Mus musculus
Database: Rat Genome Database disease ontology annotations
Description: An autosomal recessive disorder with a highly variable phenotype. Although all patients have polymicrogyria and other variable structural brain anomalies on imaging, only some show developmental delay and/or seizures.
Identifier: DOID:9000950
Synonyms: PMGEDSV; Polymicrogyria with or without vascular-type EDS
Parent terms: is a polymicrogyria; is a vascular type Ehlers-Danlos syndrome
Evidence codes: ISO sequence orthology

Genes annotated directly (1):
- Col3a1 (collagen, type III, alpha 1): ISO from OMIM; ISO from ClinVar PMID:10706896
